Ubiquinone biosynthesis in Microthlaspi erraticum

Class: Cofactor biosynthesis. Proteins placed by automatic annotation (unreviewed entries).

Member: 2-methoxy-6-polyprenyl-1,4-benzoquinol methylase (EC 2.1.1.201). Genes: COQ5 (MERR_LOCUS49658, A0A6D2LLT2)
  a 2-methoxy-6-(all-trans-polyprenyl)benzene-1,4-diol + S-adenosyl-L-methionine = a 5-methoxy-2-methyl-3-(all-trans-polyprenyl)benzene-1,4-diol + S-adenosyl-L-homocysteine + H(+) [RHEA:28286]
Member: 3-demethylubiquinol 3-O-methyltransferase (EC 2.1.1.64); polyprenyldihydroxybenzoate methyltransferase (EC 2.1.1.114). Genes: COQ3 (MERR_LOCUS14521, A0A6D2IQ95), COQ3 (MERR_LOCUS20697, A0A6D2ISJ9)
  a 3-demethylubiquinol + S-adenosyl-L-methionine = a ubiquinol + S-adenosyl-L-homocysteine + H(+) [RHEA:44380]
  a 3-demethylubiquinone + S-adenosyl-L-methionine = a ubiquinone + S-adenosyl-L-homocysteine [RHEA:81215]
  a 3,4-dihydroxy-5-(all-trans-polyprenyl)benzoate + S-adenosyl-L-methionine = a 4-hydroxy-3-methoxy-5-(all-trans-polyprenyl)benzoate + S-adenosyl-L-homocysteine + H(+) [RHEA:44452]
Member: 4-hydroxybenzoate polyprenyltransferase (EC 2.5.1.39). Genes: MERR_LOCUS24665 (A0A6D2JBT9)
  an all-trans-polyprenyl diphosphate + 4-hydroxybenzoate = a 4-hydroxy-3-(all-trans-polyprenyl)benzoate + diphosphate [RHEA:44504]
Member: 4-hydroxy-3-methoxy-5-polyprenylbenzoate decarboxylase (EC 4.1.1.130). Genes: MERR_LOCUS37113 (A0A6D2KCB7), MERR_LOCUS46608 (A0A6D2LHH5)
  a 4-hydroxy-3-methoxy-5-(all-trans-polyprenyl)benzoate + H(+) = a 2-methoxy-6-(all-trans-polyprenyl)phenol + CO2 [RHEA:81179]
Member: 4-hydroxy-3-polyprenylbenzoate 5-hydroxylase (EC 1.14.15.45); 2-methoxy-6-polyprenylphenol 4-hydroxylase (EC 1.14.15.46). Genes: COQ6 (MERR_LOCUS29691, A0A6D2JSS6)
  a 4-hydroxy-3-(all-trans-polyprenyl)benzoate + 2 reduced [2Fe-2S]-[ferredoxin] + O2 + 2 H(+) = a 3,4-dihydroxy-5-(all-trans-polyprenyl)benzoate + 2 oxidized [2Fe-2S]-[ferredoxin] + H2O [RHEA:81195]
  a 2-methoxy-6-(all-trans-polyprenyl)phenol + 2 reduced [2Fe-2S]-[ferredoxin] + O2 + 2 H(+) = a 2-methoxy-6-(all-trans-polyprenyl)benzene-1,4-diol + 2 oxidized [2Fe-2S]-[ferredoxin] + H2O [RHEA:81183]
Other members. Genes: MERR_LOCUS870 (A0A6D2HD16)
